Glycerolipid metabolism in Octodon degus

Class: Lipid metabolism. Proteins placed by automatic annotation (unreviewed entries).

Member: diacylglycerol kinase (ATP) (EC 2.7.1.107). Genes: Dgkd (A0A6P6F090)
  a 1,2-diacyl-sn-glycerol + ATP = a 1,2-diacyl-sn-glycero-3-phosphate + ADP + H(+) [RHEA:10272]
  1,2-di-(9Z-octadecenoyl)-sn-glycerol + ATP = 1,2-di-(9Z-octadecenoyl)-sn-glycero-3-phosphate + ADP + H(+) [RHEA:40327]
Member: diacylglycerol kinase (ATP) (EC 2.7.1.107); acylglycerol kinase (EC 2.7.1.94); ceramide kinase (EC 2.7.1.138). Genes: Agk (A0A6P6E852)
  a 1,2-diacyl-sn-glycerol + ATP = a 1,2-diacyl-sn-glycero-3-phosphate + ADP + H(+) [RHEA:10272]
  1,2-di-(9Z-octadecenoyl)-sn-glycerol + ATP = 1,2-di-(9Z-octadecenoyl)-sn-glycero-3-phosphate + ADP + H(+) [RHEA:40327]
  a monoacylglycerol + ATP = a monoacyl-sn-glycero-3-phosphate + ADP + H(+) [RHEA:19293]
  1-(9Z-octadecenoyl)-sn-glycerol + ATP = 1-(9Z-octadecenoyl)-sn-glycero-3-phosphate + ADP + H(+) [RHEA:41079]
  a 1-acyl-sn-glycerol + ATP = a 1-acyl-sn-glycero-3-phosphate + ADP + H(+) [RHEA:33747]
  1-(5Z,8Z,11Z,14Z-eicosatetraenoyl)-sn-glycerol + ATP = 1-(5Z,8Z,11Z,14Z-eicosatetraenoyl)-sn-glycero-3-phosphate + ADP + H(+) [RHEA:43328]
  a 2-acylglycerol + ATP = a 2-acyl-sn-glycerol 3-phosphate + ADP + H(+) [RHEA:39847]
  1-hexadecanoyl-sn-glycerol + ATP = 1-hexadecanoyl-sn-glycero-3-phosphate + ADP + H(+) [RHEA:43308]
  N-(hexanoyl)sphing-4-enine + ATP = N-hexanoylsphing-4-enine 1-phosphate + ADP + H(+) [RHEA:43312]
  2-(5Z,8Z,11Z,14Z-eicosatetraenoyl)-glycerol + ATP = 2-(5Z,8Z,11Z,14Z-eicosatetraenoyl)-sn-glycero-3-phosphate + ADP + H(+) [RHEA:43316]
  an N-acylsphing-4-enine + ATP = an N-acylsphing-4-enine 1-phosphate + ADP + H(+) [RHEA:17929]
Member: diacylglycerol kinase (ATP) (EC 2.7.1.107). Genes: Dgke (A0A6P3FUW1)
  a 1,2-diacyl-sn-glycerol + ATP = a 1,2-diacyl-sn-glycero-3-phosphate + ADP + H(+) [RHEA:10272]
  1,2-di-(9Z-octadecenoyl)-sn-glycerol + ATP = 1,2-di-(9Z-octadecenoyl)-sn-glycero-3-phosphate + ADP + H(+) [RHEA:40327]
  1-octadecanoyl-2-(5Z,8Z,11Z,14Z-eicosatetraenoyl)-sn-glycerol + ATP = 1-octadecanoyl-2-(5Z,8Z,11Z,14Z-eicosatetraenoyl)-sn-glycero-3-phosphate + ADP + H(+) [RHEA:40323]
  1-octadecanoyl-2-(9Z,12Z)-octadecadienoyl-sn-glycerol + ATP = 1-octadecanoyl-2-(9Z,12Z-octadecadienoyl)-sn-glycero-3-phosphate + ADP + H(+) [RHEA:40339]
  1-hexadecanoyl-2-(5Z,8Z,11Z,14Z-eicosatetraenoyl)-sn-glycerol + ATP = 1-hexadecanoyl-2-(5Z,8Z,11Z,14Z-eicosatetraenoyl)-sn-glycero-3-phosphate + ADP + H(+) [RHEA:40335]
  1-eicosanoyl-2-(5Z,8Z,11Z,14Z)-eicosatetraenoyl-sn-glycerol + ATP = 1-eicosanoyl-2-(5Z,8Z,11Z,14Z)-eicosatetraenoyl-sn-glycero-3-phosphate + ADP + H(+) [RHEA:40331]
  1,2-di-(5Z,8Z,11Z,14Z)-eicosatetraenoyl-sn-glycerol + ATP = 1,2-di-(5Z,8Z,11Z,14Z)-eicosatetraenoyl-sn-glycero-3-phosphate + ADP + H(+) [RHEA:40351]
  1,2-di-(9Z,12Z-octadecadienoyl)-sn-glycerol + ATP = 1,2-di-(9Z,12Z-octadecadienoyl)-sn-glycero-3-phosphate + ADP + H(+) [RHEA:40355]
Member: diacylglycerol kinase (ATP) (EC 2.7.1.107). Genes: Dgkb (A0A6P6E0D6)
  a 1,2-diacyl-sn-glycerol + ATP = a 1,2-diacyl-sn-glycero-3-phosphate + ADP + H(+) [RHEA:10272]
  1,2-di-(9Z-octadecenoyl)-sn-glycerol + ATP = 1,2-di-(9Z-octadecenoyl)-sn-glycero-3-phosphate + ADP + H(+) [RHEA:40327]
  1-octadecanoyl-2-(5Z,8Z,11Z,14Z-eicosatetraenoyl)-sn-glycerol + ATP = 1-octadecanoyl-2-(5Z,8Z,11Z,14Z-eicosatetraenoyl)-sn-glycero-3-phosphate + ADP + H(+) [RHEA:40323]
  1,2-didecanoyl-sn-glycerol + ATP = 1,2-didecanoyl-sn-glycero-3-phosphate + ADP + H(+) [RHEA:43428]
  1-octadecanoyl-2-(9Z,12Z)-octadecadienoyl-sn-glycerol + ATP = 1-octadecanoyl-2-(9Z,12Z-octadecadienoyl)-sn-glycero-3-phosphate + ADP + H(+) [RHEA:40339]
Member: diacylglycerol kinase (ATP) (EC 2.7.1.107); alkylglycerol kinase (EC 2.7.1.93). Genes: Dgkz (A0A6P3EZB5)
  a 1,2-diacyl-sn-glycerol + ATP = a 1,2-diacyl-sn-glycero-3-phosphate + ADP + H(+) [RHEA:10272]
  1,2-di-(9Z-octadecenoyl)-sn-glycerol + ATP = 1,2-di-(9Z-octadecenoyl)-sn-glycero-3-phosphate + ADP + H(+) [RHEA:40327]
  1-octadecanoyl-2-(5Z,8Z,11Z,14Z-eicosatetraenoyl)-sn-glycerol + ATP = 1-octadecanoyl-2-(5Z,8Z,11Z,14Z-eicosatetraenoyl)-sn-glycero-3-phosphate + ADP + H(+) [RHEA:40323]
  1,2-didecanoyl-sn-glycerol + ATP = 1,2-didecanoyl-sn-glycero-3-phosphate + ADP + H(+) [RHEA:43428]
  1-O-alkyl-2-acyl-sn-glycerol + ATP = 1-O-alkyl-2-acyl-sn-glycero-3-phosphate + ADP + H(+) [RHEA:44072]
  a 1-O-alkyl-sn-glycerol + ATP = a 1-O-alkyl-sn-glycero-3-phosphate + ADP + H(+) [RHEA:16937]
  1-O-hexadecyl-2-acetyl-sn-glycerol + ATP = 1-O-hexadecyl-2-acetyl-sn-glycero-3-phosphate + ADP + H(+) [RHEA:41676]
  1-O-hexadecyl-sn-glycerol + ATP = 1-O-hexadecyl-sn-glycero-3-phosphate + ADP + H(+) [RHEA:41672]
  1-O-hexadecyl-2-(5Z,8Z,11Z,14Z-eicosatetraenoyl)-sn-glycerol + ATP = 1-O-hexadecyl-2-(5Z,8Z,11Z,14Z-eicosatetraenoyl)-sn-glycero-3-phosphate + ADP + H(+) [RHEA:40403]
  1-hexadecanoyl-2-(9Z-octadecenoyl)-sn-glycerol + ATP = 1-hexadecanoyl-2-(9Z-octadecenoyl)-sn-glycero-3-phosphate + ADP + H(+) [RHEA:43416]
  1-O-hexadecyl-2-(9Z-octadecenoyl)-sn-glycerol + ATP = 1-O-hexadecyl-2-(9Z-octadecenoyl)-sn-glycero-3-phosphate + ADP + H(+) [RHEA:40407]
  1-hexadecanoyl-2-(5Z,8Z,11Z,14Z-eicosatetraenoyl)-sn-glycerol + ATP = 1-hexadecanoyl-2-(5Z,8Z,11Z,14Z-eicosatetraenoyl)-sn-glycero-3-phosphate + ADP + H(+) [RHEA:40335]
  1,2-di-(5Z,8Z,11Z,14Z)-eicosatetraenoyl-sn-glycerol + ATP = 1,2-di-(5Z,8Z,11Z,14Z)-eicosatetraenoyl-sn-glycero-3-phosphate + ADP + H(+) [RHEA:40351]
  1-eicosanoyl-2-(5Z,8Z,11Z,14Z)-eicosatetraenoyl-sn-glycerol + ATP = 1-eicosanoyl-2-(5Z,8Z,11Z,14Z)-eicosatetraenoyl-sn-glycero-3-phosphate + ADP + H(+) [RHEA:40331]
  1,2-ditetradecanoyl-sn-glycerol + ATP = 1,2-ditetradecanoyl-sn-glycero-3-phosphate + ADP + H(+) [RHEA:43444]
  1-(9Z-octadecenoyl)-2-hexadecanoyl-sn-glycerol + ATP = 1-(9Z)-octadecenoyl-2-hexadecanoyl-sn-glycero-3-phosphate + ADP + H(+) [RHEA:43420]
  1-octadecanoyl-2-(9Z-octadecenoyl)-sn-glycerol + ATP = 1-octadecanoyl-2-(9Z-octadecenoyl)-sn-glycero-3-phosphate + ADP + H(+) [RHEA:43424]
  1-octadecanoyl-2-(4Z,7Z,10Z,13Z,16Z,19Z-docosahexaenoyl)-sn-glycerol + ATP = 1-octadecanoyl-2-(4Z,7Z,10Z,13Z,16Z,19Z-docosahexaenoyl)-sn-glycero-3-phosphate + ADP + H(+) [RHEA:40359]
Member: diacylglycerol kinase (ATP) (EC 2.7.1.107); alkylglycerol kinase (EC 2.7.1.93). Genes: Dgkz (A0A6P6E1U8)
  a 1,2-diacyl-sn-glycerol + ATP = a 1,2-diacyl-sn-glycero-3-phosphate + ADP + H(+) [RHEA:10272]
  1,2-di-(9Z-octadecenoyl)-sn-glycerol + ATP = 1,2-di-(9Z-octadecenoyl)-sn-glycero-3-phosphate + ADP + H(+) [RHEA:40327]
  1-octadecanoyl-2-(5Z,8Z,11Z,14Z-eicosatetraenoyl)-sn-glycerol + ATP = 1-octadecanoyl-2-(5Z,8Z,11Z,14Z-eicosatetraenoyl)-sn-glycero-3-phosphate + ADP + H(+) [RHEA:40323]
  1,2-didecanoyl-sn-glycerol + ATP = 1,2-didecanoyl-sn-glycero-3-phosphate + ADP + H(+) [RHEA:43428]
  1-O-alkyl-2-acyl-sn-glycerol + ATP = 1-O-alkyl-2-acyl-sn-glycero-3-phosphate + ADP + H(+) [RHEA:44072]
  1-O-hexadecyl-sn-glycerol + ATP = 1-O-hexadecyl-sn-glycero-3-phosphate + ADP + H(+) [RHEA:41672]
  a 1-O-alkyl-sn-glycerol + ATP = a 1-O-alkyl-sn-glycero-3-phosphate + ADP + H(+) [RHEA:16937]
  1-O-hexadecyl-2-acetyl-sn-glycerol + ATP = 1-O-hexadecyl-2-acetyl-sn-glycero-3-phosphate + ADP + H(+) [RHEA:41676]
  1-O-hexadecyl-2-(9Z-octadecenoyl)-sn-glycerol + ATP = 1-O-hexadecyl-2-(9Z-octadecenoyl)-sn-glycero-3-phosphate + ADP + H(+) [RHEA:40407]
  1-O-hexadecyl-2-(5Z,8Z,11Z,14Z-eicosatetraenoyl)-sn-glycerol + ATP = 1-O-hexadecyl-2-(5Z,8Z,11Z,14Z-eicosatetraenoyl)-sn-glycero-3-phosphate + ADP + H(+) [RHEA:40403]
  1-hexadecanoyl-2-(9Z-octadecenoyl)-sn-glycerol + ATP = 1-hexadecanoyl-2-(9Z-octadecenoyl)-sn-glycero-3-phosphate + ADP + H(+) [RHEA:43416]
  1,2-di-(5Z,8Z,11Z,14Z)-eicosatetraenoyl-sn-glycerol + ATP = 1,2-di-(5Z,8Z,11Z,14Z)-eicosatetraenoyl-sn-glycero-3-phosphate + ADP + H(+) [RHEA:40351]
  1-eicosanoyl-2-(5Z,8Z,11Z,14Z)-eicosatetraenoyl-sn-glycerol + ATP = 1-eicosanoyl-2-(5Z,8Z,11Z,14Z)-eicosatetraenoyl-sn-glycero-3-phosphate + ADP + H(+) [RHEA:40331]
  1-hexadecanoyl-2-(5Z,8Z,11Z,14Z-eicosatetraenoyl)-sn-glycerol + ATP = 1-hexadecanoyl-2-(5Z,8Z,11Z,14Z-eicosatetraenoyl)-sn-glycero-3-phosphate + ADP + H(+) [RHEA:40335]
  1-(9Z-octadecenoyl)-2-hexadecanoyl-sn-glycerol + ATP = 1-(9Z)-octadecenoyl-2-hexadecanoyl-sn-glycero-3-phosphate + ADP + H(+) [RHEA:43420]
  1-octadecanoyl-2-(9Z-octadecenoyl)-sn-glycerol + ATP = 1-octadecanoyl-2-(9Z-octadecenoyl)-sn-glycero-3-phosphate + ADP + H(+) [RHEA:43424]
  1-octadecanoyl-2-(4Z,7Z,10Z,13Z,16Z,19Z-docosahexaenoyl)-sn-glycerol + ATP = 1-octadecanoyl-2-(4Z,7Z,10Z,13Z,16Z,19Z-docosahexaenoyl)-sn-glycero-3-phosphate + ADP + H(+) [RHEA:40359]
  1,2-ditetradecanoyl-sn-glycerol + ATP = 1,2-ditetradecanoyl-sn-glycero-3-phosphate + ADP + H(+) [RHEA:43444]
Member: diacylglycerol kinase (ATP) (EC 2.7.1.107). Genes: Dgkd (A0A6P3FH05), Dgkk (A0A6P3FWK3), Dgkh (A0A6P6D755), Dgke (A0A6P6DNR1)
  1,2-di-(9Z-octadecenoyl)-sn-glycerol + ATP = 1,2-di-(9Z-octadecenoyl)-sn-glycero-3-phosphate + ADP + H(+) [RHEA:40327]
  a 1,2-diacyl-sn-glycerol + ATP = a 1,2-diacyl-sn-glycero-3-phosphate + ADP + H(+) [RHEA:10272]
Member: diacylglycerol kinase (ATP) (EC 2.7.1.107). Genes: Dgki (A0A6P6E862)
  1,2-di-(9Z-octadecenoyl)-sn-glycerol + ATP = 1,2-di-(9Z-octadecenoyl)-sn-glycero-3-phosphate + ADP + H(+) [RHEA:40327]
  a 1,2-diacyl-sn-glycerol + ATP = a 1,2-diacyl-sn-glycero-3-phosphate + ADP + H(+) [RHEA:10272]
  1-octadecanoyl-2-(5Z,8Z,11Z,14Z-eicosatetraenoyl)-sn-glycerol + ATP = 1-octadecanoyl-2-(5Z,8Z,11Z,14Z-eicosatetraenoyl)-sn-glycero-3-phosphate + ADP + H(+) [RHEA:40323]
Member: diacylglycerol kinase (ATP) (EC 2.7.1.107). Genes: Dgke (A0A6P6DMM4)
  1,2-di-(9Z-octadecenoyl)-sn-glycerol + ATP = 1,2-di-(9Z-octadecenoyl)-sn-glycero-3-phosphate + ADP + H(+) [RHEA:40327]
  a 1,2-diacyl-sn-glycerol + ATP = a 1,2-diacyl-sn-glycero-3-phosphate + ADP + H(+) [RHEA:10272]
  1-octadecanoyl-2-(5Z,8Z,11Z,14Z-eicosatetraenoyl)-sn-glycerol + ATP = 1-octadecanoyl-2-(5Z,8Z,11Z,14Z-eicosatetraenoyl)-sn-glycero-3-phosphate + ADP + H(+) [RHEA:40323]
  1-octadecanoyl-2-(9Z,12Z)-octadecadienoyl-sn-glycerol + ATP = 1-octadecanoyl-2-(9Z,12Z-octadecadienoyl)-sn-glycero-3-phosphate + ADP + H(+) [RHEA:40339]
  1-hexadecanoyl-2-(5Z,8Z,11Z,14Z-eicosatetraenoyl)-sn-glycerol + ATP = 1-hexadecanoyl-2-(5Z,8Z,11Z,14Z-eicosatetraenoyl)-sn-glycero-3-phosphate + ADP + H(+) [RHEA:40335]
  1,2-di-(5Z,8Z,11Z,14Z)-eicosatetraenoyl-sn-glycerol + ATP = 1,2-di-(5Z,8Z,11Z,14Z)-eicosatetraenoyl-sn-glycero-3-phosphate + ADP + H(+) [RHEA:40351]
  1-eicosanoyl-2-(5Z,8Z,11Z,14Z)-eicosatetraenoyl-sn-glycerol + ATP = 1-eicosanoyl-2-(5Z,8Z,11Z,14Z)-eicosatetraenoyl-sn-glycero-3-phosphate + ADP + H(+) [RHEA:40331]
  1,2-di-(9Z,12Z-octadecadienoyl)-sn-glycerol + ATP = 1,2-di-(9Z,12Z-octadecadienoyl)-sn-glycero-3-phosphate + ADP + H(+) [RHEA:40355]
Member: diacylglycerol kinase (ATP) (EC 2.7.1.107). Genes: Dgkg (A0A6P3FJD3)
  1,2-di-(9Z-octadecenoyl)-sn-glycerol + ATP = 1,2-di-(9Z-octadecenoyl)-sn-glycero-3-phosphate + ADP + H(+) [RHEA:40327]
  a 1,2-diacyl-sn-glycerol + ATP = a 1,2-diacyl-sn-glycero-3-phosphate + ADP + H(+) [RHEA:10272]
  1-octadecanoyl-2-(5Z,8Z,11Z,14Z-eicosatetraenoyl)-sn-glycerol + ATP = 1-octadecanoyl-2-(5Z,8Z,11Z,14Z-eicosatetraenoyl)-sn-glycero-3-phosphate + ADP + H(+) [RHEA:40323]
  1,2-didecanoyl-sn-glycerol + ATP = 1,2-didecanoyl-sn-glycero-3-phosphate + ADP + H(+) [RHEA:43428]
Member: diacylglycerol kinase (ATP) (EC 2.7.1.107); alkylglycerol kinase (EC 2.7.1.93). Genes: Dgkz (A0A6P3EWE8)
  1,2-di-(9Z-octadecenoyl)-sn-glycerol + ATP = 1,2-di-(9Z-octadecenoyl)-sn-glycero-3-phosphate + ADP + H(+) [RHEA:40327]
  a 1,2-diacyl-sn-glycerol + ATP = a 1,2-diacyl-sn-glycero-3-phosphate + ADP + H(+) [RHEA:10272]
  1-octadecanoyl-2-(5Z,8Z,11Z,14Z-eicosatetraenoyl)-sn-glycerol + ATP = 1-octadecanoyl-2-(5Z,8Z,11Z,14Z-eicosatetraenoyl)-sn-glycero-3-phosphate + ADP + H(+) [RHEA:40323]
  1,2-didecanoyl-sn-glycerol + ATP = 1,2-didecanoyl-sn-glycero-3-phosphate + ADP + H(+) [RHEA:43428]
  a 1-O-alkyl-sn-glycerol + ATP = a 1-O-alkyl-sn-glycero-3-phosphate + ADP + H(+) [RHEA:16937]
  1-O-hexadecyl-2-acetyl-sn-glycerol + ATP = 1-O-hexadecyl-2-acetyl-sn-glycero-3-phosphate + ADP + H(+) [RHEA:41676]
  1-O-alkyl-2-acyl-sn-glycerol + ATP = 1-O-alkyl-2-acyl-sn-glycero-3-phosphate + ADP + H(+) [RHEA:44072]
  1-O-hexadecyl-sn-glycerol + ATP = 1-O-hexadecyl-sn-glycero-3-phosphate + ADP + H(+) [RHEA:41672]
  1-O-hexadecyl-2-(9Z-octadecenoyl)-sn-glycerol + ATP = 1-O-hexadecyl-2-(9Z-octadecenoyl)-sn-glycero-3-phosphate + ADP + H(+) [RHEA:40407]
  1-O-hexadecyl-2-(5Z,8Z,11Z,14Z-eicosatetraenoyl)-sn-glycerol + ATP = 1-O-hexadecyl-2-(5Z,8Z,11Z,14Z-eicosatetraenoyl)-sn-glycero-3-phosphate + ADP + H(+) [RHEA:40403]
  1-hexadecanoyl-2-(9Z-octadecenoyl)-sn-glycerol + ATP = 1-hexadecanoyl-2-(9Z-octadecenoyl)-sn-glycero-3-phosphate + ADP + H(+) [RHEA:43416]
  1,2-di-(5Z,8Z,11Z,14Z)-eicosatetraenoyl-sn-glycerol + ATP = 1,2-di-(5Z,8Z,11Z,14Z)-eicosatetraenoyl-sn-glycero-3-phosphate + ADP + H(+) [RHEA:40351]
  1-hexadecanoyl-2-(5Z,8Z,11Z,14Z-eicosatetraenoyl)-sn-glycerol + ATP = 1-hexadecanoyl-2-(5Z,8Z,11Z,14Z-eicosatetraenoyl)-sn-glycero-3-phosphate + ADP + H(+) [RHEA:40335]
  1-eicosanoyl-2-(5Z,8Z,11Z,14Z)-eicosatetraenoyl-sn-glycerol + ATP = 1-eicosanoyl-2-(5Z,8Z,11Z,14Z)-eicosatetraenoyl-sn-glycero-3-phosphate + ADP + H(+) [RHEA:40331]
  1-octadecanoyl-2-(4Z,7Z,10Z,13Z,16Z,19Z-docosahexaenoyl)-sn-glycerol + ATP = 1-octadecanoyl-2-(4Z,7Z,10Z,13Z,16Z,19Z-docosahexaenoyl)-sn-glycero-3-phosphate + ADP + H(+) [RHEA:40359]
  1-octadecanoyl-2-(9Z-octadecenoyl)-sn-glycerol + ATP = 1-octadecanoyl-2-(9Z-octadecenoyl)-sn-glycero-3-phosphate + ADP + H(+) [RHEA:43424]
  1,2-ditetradecanoyl-sn-glycerol + ATP = 1,2-ditetradecanoyl-sn-glycero-3-phosphate + ADP + H(+) [RHEA:43444]
  1-(9Z-octadecenoyl)-2-hexadecanoyl-sn-glycerol + ATP = 1-(9Z)-octadecenoyl-2-hexadecanoyl-sn-glycero-3-phosphate + ADP + H(+) [RHEA:43420]
Member: diacylglycerol kinase (ATP) (EC 2.7.1.107); alkylglycerol kinase (EC 2.7.1.93). Genes: Dgkz (A0A6P3EMV8)
  1,2-di-(9Z-octadecenoyl)-sn-glycerol + ATP = 1,2-di-(9Z-octadecenoyl)-sn-glycero-3-phosphate + ADP + H(+) [RHEA:40327]
  a 1,2-diacyl-sn-glycerol + ATP = a 1,2-diacyl-sn-glycero-3-phosphate + ADP + H(+) [RHEA:10272]
  1-octadecanoyl-2-(5Z,8Z,11Z,14Z-eicosatetraenoyl)-sn-glycerol + ATP = 1-octadecanoyl-2-(5Z,8Z,11Z,14Z-eicosatetraenoyl)-sn-glycero-3-phosphate + ADP + H(+) [RHEA:40323]
  1,2-didecanoyl-sn-glycerol + ATP = 1,2-didecanoyl-sn-glycero-3-phosphate + ADP + H(+) [RHEA:43428]
  a 1-O-alkyl-sn-glycerol + ATP = a 1-O-alkyl-sn-glycero-3-phosphate + ADP + H(+) [RHEA:16937]
  1-O-alkyl-2-acyl-sn-glycerol + ATP = 1-O-alkyl-2-acyl-sn-glycero-3-phosphate + ADP + H(+) [RHEA:44072]
  1-O-hexadecyl-2-acetyl-sn-glycerol + ATP = 1-O-hexadecyl-2-acetyl-sn-glycero-3-phosphate + ADP + H(+) [RHEA:41676]
  1-O-hexadecyl-sn-glycerol + ATP = 1-O-hexadecyl-sn-glycero-3-phosphate + ADP + H(+) [RHEA:41672]
  1-O-hexadecyl-2-(5Z,8Z,11Z,14Z-eicosatetraenoyl)-sn-glycerol + ATP = 1-O-hexadecyl-2-(5Z,8Z,11Z,14Z-eicosatetraenoyl)-sn-glycero-3-phosphate + ADP + H(+) [RHEA:40403]
  1-hexadecanoyl-2-(9Z-octadecenoyl)-sn-glycerol + ATP = 1-hexadecanoyl-2-(9Z-octadecenoyl)-sn-glycero-3-phosphate + ADP + H(+) [RHEA:43416]
  1-O-hexadecyl-2-(9Z-octadecenoyl)-sn-glycerol + ATP = 1-O-hexadecyl-2-(9Z-octadecenoyl)-sn-glycero-3-phosphate + ADP + H(+) [RHEA:40407]
  1-eicosanoyl-2-(5Z,8Z,11Z,14Z)-eicosatetraenoyl-sn-glycerol + ATP = 1-eicosanoyl-2-(5Z,8Z,11Z,14Z)-eicosatetraenoyl-sn-glycero-3-phosphate + ADP + H(+) [RHEA:40331]
  1,2-di-(5Z,8Z,11Z,14Z)-eicosatetraenoyl-sn-glycerol + ATP = 1,2-di-(5Z,8Z,11Z,14Z)-eicosatetraenoyl-sn-glycero-3-phosphate + ADP + H(+) [RHEA:40351]
  1-hexadecanoyl-2-(5Z,8Z,11Z,14Z-eicosatetraenoyl)-sn-glycerol + ATP = 1-hexadecanoyl-2-(5Z,8Z,11Z,14Z-eicosatetraenoyl)-sn-glycero-3-phosphate + ADP + H(+) [RHEA:40335]
  1,2-ditetradecanoyl-sn-glycerol + ATP = 1,2-ditetradecanoyl-sn-glycero-3-phosphate + ADP + H(+) [RHEA:43444]
  1-(9Z-octadecenoyl)-2-hexadecanoyl-sn-glycerol + ATP = 1-(9Z)-octadecenoyl-2-hexadecanoyl-sn-glycero-3-phosphate + ADP + H(+) [RHEA:43420]
  1-octadecanoyl-2-(4Z,7Z,10Z,13Z,16Z,19Z-docosahexaenoyl)-sn-glycerol + ATP = 1-octadecanoyl-2-(4Z,7Z,10Z,13Z,16Z,19Z-docosahexaenoyl)-sn-glycero-3-phosphate + ADP + H(+) [RHEA:40359]
  1-octadecanoyl-2-(9Z-octadecenoyl)-sn-glycerol + ATP = 1-octadecanoyl-2-(9Z-octadecenoyl)-sn-glycero-3-phosphate + ADP + H(+) [RHEA:43424]
Member: diacylglycerol kinase (ATP) (EC 2.7.1.107). Genes: Dgkg (A0A6P3F865)
  1,2-di-(9Z-octadecenoyl)-sn-glycerol + ATP = 1,2-di-(9Z-octadecenoyl)-sn-glycero-3-phosphate + ADP + H(+) [RHEA:40327]
  a 1,2-diacyl-sn-glycerol + ATP = a 1,2-diacyl-sn-glycero-3-phosphate + ADP + H(+) [RHEA:10272]
  1-octadecanoyl-2-(5Z,8Z,11Z,14Z-eicosatetraenoyl)-sn-glycerol + ATP = 1-octadecanoyl-2-(5Z,8Z,11Z,14Z-eicosatetraenoyl)-sn-glycero-3-phosphate + ADP + H(+) [RHEA:40323]
  1,2-didecanoyl-sn-glycerol + ATP = 1,2-didecanoyl-sn-glycero-3-phosphate + ADP + H(+) [RHEA:43428]
  1-octadecanoyl-2-(9Z,12Z)-octadecadienoyl-sn-glycerol + ATP = 1-octadecanoyl-2-(9Z,12Z-octadecadienoyl)-sn-glycero-3-phosphate + ADP + H(+) [RHEA:40339]
Member: diacylglycerol kinase (ATP) (EC 2.7.1.107); alkylglycerol kinase (EC 2.7.1.93). Genes: Dgkz (A0A6P3F0M7)
  1,2-di-(9Z-octadecenoyl)-sn-glycerol + ATP = 1,2-di-(9Z-octadecenoyl)-sn-glycero-3-phosphate + ADP + H(+) [RHEA:40327]
  a 1,2-diacyl-sn-glycerol + ATP = a 1,2-diacyl-sn-glycero-3-phosphate + ADP + H(+) [RHEA:10272]
  1-octadecanoyl-2-(5Z,8Z,11Z,14Z-eicosatetraenoyl)-sn-glycerol + ATP = 1-octadecanoyl-2-(5Z,8Z,11Z,14Z-eicosatetraenoyl)-sn-glycero-3-phosphate + ADP + H(+) [RHEA:40323]
  1,2-didecanoyl-sn-glycerol + ATP = 1,2-didecanoyl-sn-glycero-3-phosphate + ADP + H(+) [RHEA:43428]
  1-O-hexadecyl-2-acetyl-sn-glycerol + ATP = 1-O-hexadecyl-2-acetyl-sn-glycero-3-phosphate + ADP + H(+) [RHEA:41676]
  a 1-O-alkyl-sn-glycerol + ATP = a 1-O-alkyl-sn-glycero-3-phosphate + ADP + H(+) [RHEA:16937]
  1-O-hexadecyl-sn-glycerol + ATP = 1-O-hexadecyl-sn-glycero-3-phosphate + ADP + H(+) [RHEA:41672]
  1-O-alkyl-2-acyl-sn-glycerol + ATP = 1-O-alkyl-2-acyl-sn-glycero-3-phosphate + ADP + H(+) [RHEA:44072]
  1-O-hexadecyl-2-(9Z-octadecenoyl)-sn-glycerol + ATP = 1-O-hexadecyl-2-(9Z-octadecenoyl)-sn-glycero-3-phosphate + ADP + H(+) [RHEA:40407]
  1-O-hexadecyl-2-(5Z,8Z,11Z,14Z-eicosatetraenoyl)-sn-glycerol + ATP = 1-O-hexadecyl-2-(5Z,8Z,11Z,14Z-eicosatetraenoyl)-sn-glycero-3-phosphate + ADP + H(+) [RHEA:40403]
  1-hexadecanoyl-2-(9Z-octadecenoyl)-sn-glycerol + ATP = 1-hexadecanoyl-2-(9Z-octadecenoyl)-sn-glycero-3-phosphate + ADP + H(+) [RHEA:43416]
  1,2-di-(5Z,8Z,11Z,14Z)-eicosatetraenoyl-sn-glycerol + ATP = 1,2-di-(5Z,8Z,11Z,14Z)-eicosatetraenoyl-sn-glycero-3-phosphate + ADP + H(+) [RHEA:40351]
  1-hexadecanoyl-2-(5Z,8Z,11Z,14Z-eicosatetraenoyl)-sn-glycerol + ATP = 1-hexadecanoyl-2-(5Z,8Z,11Z,14Z-eicosatetraenoyl)-sn-glycero-3-phosphate + ADP + H(+) [RHEA:40335]
  1-eicosanoyl-2-(5Z,8Z,11Z,14Z)-eicosatetraenoyl-sn-glycerol + ATP = 1-eicosanoyl-2-(5Z,8Z,11Z,14Z)-eicosatetraenoyl-sn-glycero-3-phosphate + ADP + H(+) [RHEA:40331]
  1-(9Z-octadecenoyl)-2-hexadecanoyl-sn-glycerol + ATP = 1-(9Z)-octadecenoyl-2-hexadecanoyl-sn-glycero-3-phosphate + ADP + H(+) [RHEA:43420]
  1,2-ditetradecanoyl-sn-glycerol + ATP = 1,2-ditetradecanoyl-sn-glycero-3-phosphate + ADP + H(+) [RHEA:43444]
  1-octadecanoyl-2-(9Z-octadecenoyl)-sn-glycerol + ATP = 1-octadecanoyl-2-(9Z-octadecenoyl)-sn-glycero-3-phosphate + ADP + H(+) [RHEA:43424]
  1-octadecanoyl-2-(4Z,7Z,10Z,13Z,16Z,19Z-docosahexaenoyl)-sn-glycerol + ATP = 1-octadecanoyl-2-(4Z,7Z,10Z,13Z,16Z,19Z-docosahexaenoyl)-sn-glycero-3-phosphate + ADP + H(+) [RHEA:40359]
Member: diacylglycerol kinase (ATP) (EC 2.7.1.107); alkylglycerol kinase (EC 2.7.1.93). Genes: Dgka (A0A6P6DSX7)
  1,2-di-(9Z-octadecenoyl)-sn-glycerol + ATP = 1,2-di-(9Z-octadecenoyl)-sn-glycero-3-phosphate + ADP + H(+) [RHEA:40327]
  a 1,2-diacyl-sn-glycerol + ATP = a 1,2-diacyl-sn-glycero-3-phosphate + ADP + H(+) [RHEA:10272]
  1-octadecanoyl-2-(5Z,8Z,11Z,14Z-eicosatetraenoyl)-sn-glycerol + ATP = 1-octadecanoyl-2-(5Z,8Z,11Z,14Z-eicosatetraenoyl)-sn-glycero-3-phosphate + ADP + H(+) [RHEA:40323]
  1,2-didecanoyl-sn-glycerol + ATP = 1,2-didecanoyl-sn-glycero-3-phosphate + ADP + H(+) [RHEA:43428]
  1-O-hexadecyl-2-acetyl-sn-glycerol + ATP = 1-O-hexadecyl-2-acetyl-sn-glycero-3-phosphate + ADP + H(+) [RHEA:41676]
  a 1-O-alkyl-sn-glycerol + ATP = a 1-O-alkyl-sn-glycero-3-phosphate + ADP + H(+) [RHEA:16937]
  1-O-hexadecyl-sn-glycerol + ATP = 1-O-hexadecyl-sn-glycero-3-phosphate + ADP + H(+) [RHEA:41672]
  1-O-alkyl-2-acyl-sn-glycerol + ATP = 1-O-alkyl-2-acyl-sn-glycero-3-phosphate + ADP + H(+) [RHEA:44072]
  1-O-hexadecyl-2-(9Z-octadecenoyl)-sn-glycerol + ATP = 1-O-hexadecyl-2-(9Z-octadecenoyl)-sn-glycero-3-phosphate + ADP + H(+) [RHEA:40407]
  1-O-hexadecyl-2-(5Z,8Z,11Z,14Z-eicosatetraenoyl)-sn-glycerol + ATP = 1-O-hexadecyl-2-(5Z,8Z,11Z,14Z-eicosatetraenoyl)-sn-glycero-3-phosphate + ADP + H(+) [RHEA:40403]
  1-hexadecanoyl-2-(9Z-octadecenoyl)-sn-glycerol + ATP = 1-hexadecanoyl-2-(9Z-octadecenoyl)-sn-glycero-3-phosphate + ADP + H(+) [RHEA:43416]
  2-(9Z-octadecenoyl)-glycerol + ATP = 2-(9Z-octadecenoyl)-sn-glycero-3-phosphate + ADP + H(+) [RHEA:63328]
  1,2-dihexadecanoyl-sn-glycerol + ATP = 1,2-dihexadecanoyl-sn-glycero-3-phosphate + ADP + H(+) [RHEA:63324]
Member: diacylglycerol kinase (ATP) (EC 2.7.1.107); alkylglycerol kinase (EC 2.7.1.93). Genes: Dgkz (A0A6P3ELC2)
  1,2-di-(9Z-octadecenoyl)-sn-glycerol + ATP = 1,2-di-(9Z-octadecenoyl)-sn-glycero-3-phosphate + ADP + H(+) [RHEA:40327]
  a 1,2-diacyl-sn-glycerol + ATP = a 1,2-diacyl-sn-glycero-3-phosphate + ADP + H(+) [RHEA:10272]
  1-octadecanoyl-2-(5Z,8Z,11Z,14Z-eicosatetraenoyl)-sn-glycerol + ATP = 1-octadecanoyl-2-(5Z,8Z,11Z,14Z-eicosatetraenoyl)-sn-glycero-3-phosphate + ADP + H(+) [RHEA:40323]
  1,2-didecanoyl-sn-glycerol + ATP = 1,2-didecanoyl-sn-glycero-3-phosphate + ADP + H(+) [RHEA:43428]
  1-O-alkyl-2-acyl-sn-glycerol + ATP = 1-O-alkyl-2-acyl-sn-glycero-3-phosphate + ADP + H(+) [RHEA:44072]
  a 1-O-alkyl-sn-glycerol + ATP = a 1-O-alkyl-sn-glycero-3-phosphate + ADP + H(+) [RHEA:16937]
  1-O-hexadecyl-sn-glycerol + ATP = 1-O-hexadecyl-sn-glycero-3-phosphate + ADP + H(+) [RHEA:41672]
  1-O-hexadecyl-2-acetyl-sn-glycerol + ATP = 1-O-hexadecyl-2-acetyl-sn-glycero-3-phosphate + ADP + H(+) [RHEA:41676]
  1-O-hexadecyl-2-(9Z-octadecenoyl)-sn-glycerol + ATP = 1-O-hexadecyl-2-(9Z-octadecenoyl)-sn-glycero-3-phosphate + ADP + H(+) [RHEA:40407]
  1-O-hexadecyl-2-(5Z,8Z,11Z,14Z-eicosatetraenoyl)-sn-glycerol + ATP = 1-O-hexadecyl-2-(5Z,8Z,11Z,14Z-eicosatetraenoyl)-sn-glycero-3-phosphate + ADP + H(+) [RHEA:40403]
  1-hexadecanoyl-2-(9Z-octadecenoyl)-sn-glycerol + ATP = 1-hexadecanoyl-2-(9Z-octadecenoyl)-sn-glycero-3-phosphate + ADP + H(+) [RHEA:43416]
  1-hexadecanoyl-2-(5Z,8Z,11Z,14Z-eicosatetraenoyl)-sn-glycerol + ATP = 1-hexadecanoyl-2-(5Z,8Z,11Z,14Z-eicosatetraenoyl)-sn-glycero-3-phosphate + ADP + H(+) [RHEA:40335]
  1,2-di-(5Z,8Z,11Z,14Z)-eicosatetraenoyl-sn-glycerol + ATP = 1,2-di-(5Z,8Z,11Z,14Z)-eicosatetraenoyl-sn-glycero-3-phosphate + ADP + H(+) [RHEA:40351]
  1-eicosanoyl-2-(5Z,8Z,11Z,14Z)-eicosatetraenoyl-sn-glycerol + ATP = 1-eicosanoyl-2-(5Z,8Z,11Z,14Z)-eicosatetraenoyl-sn-glycero-3-phosphate + ADP + H(+) [RHEA:40331]
  1-octadecanoyl-2-(4Z,7Z,10Z,13Z,16Z,19Z-docosahexaenoyl)-sn-glycerol + ATP = 1-octadecanoyl-2-(4Z,7Z,10Z,13Z,16Z,19Z-docosahexaenoyl)-sn-glycero-3-phosphate + ADP + H(+) [RHEA:40359]
  1-octadecanoyl-2-(9Z-octadecenoyl)-sn-glycerol + ATP = 1-octadecanoyl-2-(9Z-octadecenoyl)-sn-glycero-3-phosphate + ADP + H(+) [RHEA:43424]
  1-(9Z-octadecenoyl)-2-hexadecanoyl-sn-glycerol + ATP = 1-(9Z)-octadecenoyl-2-hexadecanoyl-sn-glycero-3-phosphate + ADP + H(+) [RHEA:43420]
  1,2-ditetradecanoyl-sn-glycerol + ATP = 1,2-ditetradecanoyl-sn-glycero-3-phosphate + ADP + H(+) [RHEA:43444]
Member: diacylglycerol kinase (ATP) (EC 2.7.1.107); alkylglycerol kinase (EC 2.7.1.93). Genes: Dgka (A0A6P3FJQ0)
  1,2-di-(9Z-octadecenoyl)-sn-glycerol + ATP = 1,2-di-(9Z-octadecenoyl)-sn-glycero-3-phosphate + ADP + H(+) [RHEA:40327]
  a 1,2-diacyl-sn-glycerol + ATP = a 1,2-diacyl-sn-glycero-3-phosphate + ADP + H(+) [RHEA:10272]
  1-octadecanoyl-2-(5Z,8Z,11Z,14Z-eicosatetraenoyl)-sn-glycerol + ATP = 1-octadecanoyl-2-(5Z,8Z,11Z,14Z-eicosatetraenoyl)-sn-glycero-3-phosphate + ADP + H(+) [RHEA:40323]
  1,2-didecanoyl-sn-glycerol + ATP = 1,2-didecanoyl-sn-glycero-3-phosphate + ADP + H(+) [RHEA:43428]
  1-O-alkyl-2-acyl-sn-glycerol + ATP = 1-O-alkyl-2-acyl-sn-glycero-3-phosphate + ADP + H(+) [RHEA:44072]
  a 1-O-alkyl-sn-glycerol + ATP = a 1-O-alkyl-sn-glycero-3-phosphate + ADP + H(+) [RHEA:16937]
  1-O-hexadecyl-sn-glycerol + ATP = 1-O-hexadecyl-sn-glycero-3-phosphate + ADP + H(+) [RHEA:41672]
  1-O-hexadecyl-2-acetyl-sn-glycerol + ATP = 1-O-hexadecyl-2-acetyl-sn-glycero-3-phosphate + ADP + H(+) [RHEA:41676]
  1-O-hexadecyl-2-(9Z-octadecenoyl)-sn-glycerol + ATP = 1-O-hexadecyl-2-(9Z-octadecenoyl)-sn-glycero-3-phosphate + ADP + H(+) [RHEA:40407]
  1-O-hexadecyl-2-(5Z,8Z,11Z,14Z-eicosatetraenoyl)-sn-glycerol + ATP = 1-O-hexadecyl-2-(5Z,8Z,11Z,14Z-eicosatetraenoyl)-sn-glycero-3-phosphate + ADP + H(+) [RHEA:40403]
  1-hexadecanoyl-2-(9Z-octadecenoyl)-sn-glycerol + ATP = 1-hexadecanoyl-2-(9Z-octadecenoyl)-sn-glycero-3-phosphate + ADP + H(+) [RHEA:43416]
  1,2-dihexadecanoyl-sn-glycerol + ATP = 1,2-dihexadecanoyl-sn-glycero-3-phosphate + ADP + H(+) [RHEA:63324]
  2-(9Z-octadecenoyl)-glycerol + ATP = 2-(9Z-octadecenoyl)-sn-glycero-3-phosphate + ADP + H(+) [RHEA:63328]
Member: diacylglycerol kinase (ATP) (EC 2.7.1.107); alkylglycerol kinase (EC 2.7.1.93). Genes: Dgkq (A0A6P6F6M2)
  1,2-di-(9Z-octadecenoyl)-sn-glycerol + ATP = 1,2-di-(9Z-octadecenoyl)-sn-glycero-3-phosphate + ADP + H(+) [RHEA:40327]
  a 1,2-diacyl-sn-glycerol + ATP = a 1,2-diacyl-sn-glycero-3-phosphate + ADP + H(+) [RHEA:10272]
  1-octadecanoyl-2-(5Z,8Z,11Z,14Z-eicosatetraenoyl)-sn-glycerol + ATP = 1-octadecanoyl-2-(5Z,8Z,11Z,14Z-eicosatetraenoyl)-sn-glycero-3-phosphate + ADP + H(+) [RHEA:40323]
  1-O-alkyl-2-acyl-sn-glycerol + ATP = 1-O-alkyl-2-acyl-sn-glycero-3-phosphate + ADP + H(+) [RHEA:44072]
  a 1-O-alkyl-sn-glycerol + ATP = a 1-O-alkyl-sn-glycero-3-phosphate + ADP + H(+) [RHEA:16937]
  1-O-hexadecyl-sn-glycerol + ATP = 1-O-hexadecyl-sn-glycero-3-phosphate + ADP + H(+) [RHEA:41672]
  1-O-hexadecyl-2-acetyl-sn-glycerol + ATP = 1-O-hexadecyl-2-acetyl-sn-glycero-3-phosphate + ADP + H(+) [RHEA:41676]
Member: diacylglycerol O-acyltransferase (EC 2.3.1.20); retinol O-fatty-acyltransferase (EC 2.3.1.76). Genes: Dgat1 (A0A6P3FJH0)
  1-O-(9Z-octadecyl)-3-(9Z-octadecenoyl)-glycerol + (9Z)-octadecenoyl-CoA = 1-O-(9Z-octadecenyl)-2,3-di-(9Z-octadecenoyl)glycerol + CoA [RHEA:55344]
  1-O-(9Z-octadecenyl)-glycerol + (9Z)-octadecenoyl-CoA = 1-O-(9Z-octadecyl)-3-(9Z-octadecenoyl)-glycerol + CoA [RHEA:55340]
  an acyl-CoA + a 1,2-diacyl-sn-glycerol = a triacyl-sn-glycerol + CoA [RHEA:10868]
  2-(9Z-octadecenoyl)-glycerol + (9Z)-octadecenoyl-CoA = 1,2-di-(9Z-octadecenoyl)-sn-glycerol + CoA [RHEA:37911]
  1-(9Z-octadecenoyl)-glycerol + (9Z)-octadecenoyl-CoA = 1,2-di-(9Z-octadecenoyl)-glycerol + CoA [RHEA:37915]
  1,3-di-(9Z-octadecenoyl)-glycerol + (9Z)-octadecenoyl-CoA = 1,2,3-tri-(9Z-octadecenoyl)-glycerol + CoA [RHEA:38435]
  2-(9Z-octadecenoyl)-glycerol + hexadecanoyl-CoA = 1-hexadecanoyl-2-(9Z-octadecenoyl)-sn-glycerol + CoA [RHEA:38071]
  1,2-di-(9Z-octadecenoyl)-sn-glycerol + hexadecanoyl-CoA = 1,2-di-(9Z)-octadecenoyl-3-hexadecanoyl-sn-glycerol + CoA [RHEA:38163]
  1,2-di-(9Z-octadecenoyl)-sn-glycerol + (9Z)-octadecenoyl-CoA = 1,2,3-tri-(9Z-octadecenoyl)-glycerol + CoA [RHEA:38219]
  1,2-di-(9Z-octadecenoyl)-glycerol + (9Z)-octadecenoate + H(+) = 1,2,3-tri-(9Z-octadecenoyl)-glycerol + H2O [RHEA:38379]
  all-trans-retinol + hexadecanoyl-CoA = all-trans-retinyl hexadecanoate + CoA [RHEA:38175]
  13-cis-retinol + hexadecanoyl-CoA = 13-cis-retinyl hexadecanoate + CoA [RHEA:55296]
  hexadecane-1,2-diol + hexadecanoyl-CoA = 2-hydroxyhexadecyl hexadecanoate + CoA [RHEA:38171]
  hexadecane-1,2-diol + 2 hexadecanoyl-CoA = 1,2-O,O-dihexadecanoyl-1,2-hexadecanediol + 2 CoA [RHEA:38211]
  all-trans-retinol + an acyl-CoA = an all-trans-retinyl ester + CoA [RHEA:11488]
  2,3-di-(9Z)-octadecenoyl-sn-glycerol + (9Z)-octadecenoyl-CoA = 1,2,3-tri-(9Z-octadecenoyl)-glycerol + CoA [RHEA:38439]
  1-octadecanoyl-2-(5Z,8Z,11Z,14Z-eicosatetraenoyl)-sn-glycerol + (9Z)-octadecenoyl-CoA = 1-octadecanoyl-2-(5Z,8Z,11Z,14Z)-eicosatetraenoyl-3-(9Z)-octadecenoyl-sn-glycerol + CoA [RHEA:38307]
  hexadecan-1-ol + hexadecanoyl-CoA = hexadecyl hexadecanoate + CoA [RHEA:38167]
